# Vesicle trafficking > post-Golgi trafficking > vesicle tethering > TRAPP-III-complex-specific components

Organism: Oryza brachyantha
Source: MapMan bin assignment (PLAZA 5.0)

Vesicle trafficking > post-Golgi trafficking > vesicle tethering > TRAPP-III-complex-specific components > component TRAPPC8/TRS85 (1):
LOC102703107

Vesicle trafficking > post-Golgi trafficking > vesicle tethering > TRAPP-III-complex-specific components > component TRAPPC11 (1):
OB02G37250

Vesicle trafficking > post-Golgi trafficking > vesicle tethering > TRAPP-III-complex-specific components > component TRAPPC12 (1):
- OB02G27640

Identifier: 22.3.4.7
Parent bin: Vesicle trafficking > post-Golgi trafficking > vesicle tethering
Child terms with annotated genes: Vesicle trafficking > post-Golgi trafficking > vesicle tethering > TRAPP-III-complex-specific components > component TRAPPC8/TRS85 (1); Vesicle trafficking > post-Golgi trafficking > vesicle tethering > TRAPP-III-complex-specific components > component TRAPPC11 (1); Vesicle trafficking > post-Golgi trafficking > vesicle tethering > TRAPP-III-complex-specific components > component TRAPPC12 (1)
